# Cell cycle organisation > organelle division > mitochondrion and peroxisome division > DRP3-recruiting factor (FIS1)

Organism: Pisum sativum
Source: MapMan bin assignment (PLAZA 5.0)

Genes assigned to this bin (2):
- Psat2g019240
- Psat3g077840

Identifier: 13.6.2.2
Parent bin: Cell cycle organisation > organelle division > mitochondrion and peroxisome division
